# Glycolysis / Gluconeogenesis - Fusobacterium watanabei
KEGG pathway fwt00010
Organism: Fusobacterium watanabei (Prokaryotes > Bacteria > Fusobacteriota > Fusobacterium)
Genes are placed on KEGG's reference pathway by orthology. The organism may not use every step.
Only part of this genome's gene assignments is listed here.
Class: Metabolism > Carbohydrate metabolism

Glycolysis (Embden-Meyerhof pathway), glucose => pyruvate (module M00001, complete in this genome)
Step 1: alpha-D-Glucose => alpha-D-Glucose 6-phosphate. ATP + alpha-D-Glucose <=> ADP + alpha-D-Glucose 6-phosphate (R01786, EC 2.7.1.2). Catalysed by glucokinase: nagC (CCUG74246_05455).
Step 2: alpha-D-Glucose 6-phosphate <=> D-Fructose 6-phosphate (R13199, EC 5.3.1.9). Catalysed by glucose-6-phosphate isomerase: pgi (CCUG74246_02125).
Step 3: D-Fructose 6-phosphate => D-Fructose 1,6-bisphosphate. ATP + D-Fructose 6-phosphate <=> ADP + D-Fructose 1,6-bisphosphate (R00756, EC 2.7.1.11). Catalysed by 6-phosphofructokinase 1: pfkA (CCUG74246_09225).
Step 4: D-Fructose 1,6-bisphosphate <=> Glycerone phosphate + D-Glyceraldehyde 3-phosphate (R01068, EC 4.1.2.13). Catalysed by fructose-bisphosphate aldolase, class I: fda (CCUG74246_05600).
Step 5: Glycerone phosphate <=> D-Glyceraldehyde 3-phosphate. D-Glyceraldehyde 3-phosphate <=> Glycerone phosphate (R01015, EC 5.3.1.1). Catalysed by triosephosphate isomerase (TIM): tpiA (CCUG74246_09375).
Step 6: D-Glyceraldehyde 3-phosphate <=> 3-Phospho-D-glyceroyl phosphate. Reaction R01061 or R01063.
Step 7: 3-Phospho-D-glyceroyl phosphate <=> 3-Phospho-D-glycerate. ATP + 3-Phospho-D-glycerate <=> ADP + 3-Phospho-D-glyceroyl phosphate (R01512, EC 2.7.2.3). Catalysed by phosphoglycerate kinase: pgk (CCUG74246_06225).
Step 8: 3-Phospho-D-glycerate <=> 2-Phospho-D-glycerate. Reaction R01518.
Step 9: 2-Phospho-D-glycerate <=> Phosphoenolpyruvate. 2-Phospho-D-glycerate <=> Phosphoenolpyruvate + H2O (R00658, EC 4.2.1.11). Catalysed by enolase 1/2/3: eno (CCUG74246_03075).
Step 10: Phosphoenolpyruvate => Pyruvate. ATP + Pyruvate <=> ADP + Phosphoenolpyruvate (R00200, EC 2.7.1.40). Catalysed by pyruvate kinase: pykF (CCUG74246_03070).

Gluconeogenesis, oxaloacetate => fructose-6P (module M00003, complete in this genome)
Step 1: Oxaloacetate => Phosphoenolpyruvate. ATP + Oxaloacetate <=> ADP + Phosphoenolpyruvate + CO2 (R00341, EC 4.1.1.49). Catalysed by phosphoenolpyruvate carboxykinase (ATP): CCUG74246_08485.
Step 2: Phosphoenolpyruvate <=> 2-Phospho-D-glycerate. Reaction R00658 (eno), as in step 9 of module M00001.
Step 3: 2-Phospho-D-glycerate <=> 3-Phospho-D-glycerate. Reaction R01518.
Step 4: 3-Phospho-D-glycerate <=> 3-Phospho-D-glyceroyl phosphate. Reaction R01512 (pgk), as in step 7 of module M00001.
Step 5: 3-Phospho-D-glyceroyl phosphate <=> D-Glyceraldehyde 3-phosphate. Reaction R01061 or R01063.
Step 6: D-Glyceraldehyde 3-phosphate <=> Glycerone phosphate. Reaction R01015 (tpiA), as in step 5 of module M00001.
Step 7: Glycerone phosphate + D-Glyceraldehyde 3-phosphate <=> D-Fructose 1,6-bisphosphate. Reaction R01068 (fda), as in step 4 of module M00001.
Step 8: D-Fructose 1,6-bisphosphate => D-Fructose 6-phosphate. D-Fructose 1,6-bisphosphate + H2O <=> D-Fructose 6-phosphate + Orthophosphate (R00762, EC 3.1.3.11). Catalysed by fructose-1,6-bisphosphatase II: glpX (CCUG74246_05855); fructose-1,6-bisphosphatase III: fbp (CCUG74246_06960).

Further reactions
- beta-D-Glucose => beta-D-Glucose 6-phosphate. ATP + beta-D-Glucose <=> ADP + beta-D-Glucose 6-phosphate (R01600, EC 2.7.1.2). Catalysed by glucokinase: nagC.
- alpha-D-Glucose 6-phosphate <=> beta-D-Glucose 6-phosphate (R02739, EC 5.3.1.9). Catalysed by glucose-6-phosphate isomerase: pgi.
- alpha-D-Glucose 6-phosphate <=> beta-D-Fructose 6-phosphate (R02740, EC 5.3.1.9). Catalysed by glucose-6-phosphate isomerase: pgi.
- Pyruvate <=> Phosphoenolpyruvate. ATP + Pyruvate + Orthophosphate <=> AMP + Phosphoenolpyruvate + Diphosphate (R00206, EC 2.7.9.1). Catalysed by pyruvate, orthophosphate dikinase: ppdK (CCUG74246_06955).
- Acetaldehyde <=> Acetate. Acetaldehyde + NAD+ + H2O <=> Acetate + NADH + H+ (R00710, EC 1.2.1.3). Catalysed by aldehyde dehydrogenase (NAD+): adhE (CCUG74246_09065).
- (S)-Lactate <=> Pyruvate. (S)-Lactate + NAD+ <=> Pyruvate + NADH + H+ (R00703, EC 1.1.1.27). Catalysed by L-lactate dehydrogenase: ldh (CCUG74246_05595).
- D-Glucose 1-phosphate <=> alpha-D-Glucose 6-phosphate (R00959, EC 5.4.2.2). Catalysed by phosphoglucomutase: manB (CCUG74246_08315).
- D-Glucose => alpha-D-Glucose 6-phosphate. Protein N(pi)-phospho-L-histidine + D-Glucose <=> Protein histidine + alpha-D-Glucose 6-phosphate (R02738, EC 2.7.1.199). Catalysed by sugar PTS system EIIA component: nagE (CCUG74246_07480).
- Salicin => Salicin 6-phosphate. Protein N(pi)-phospho-L-histidine + Salicin <=> Protein histidine + Salicin 6-phosphate (R04394, EC 2.7.1.-). Catalysed by sugar PTS system EIIA component: nagE.
- Arbutin => Arbutin 6-phosphate. Protein N(pi)-phospho-L-histidine + Arbutin <=> Protein histidine + Arbutin 6-phosphate (R05132, EC 2.7.1.-). Catalysed by sugar PTS system EIIA component: nagE.

Modules complete in this genome
- Gluconeogenesis, oxaloacetate => fructose-6P (M00003)
- Glycolysis (Embden-Meyerhof pathway), glucose => pyruvate (M00001)
